Coenzyme A biosynthesis in Streptomyces murinus

Class: Cofactor biosynthesis. Proteins placed by automatic annotation (unreviewed entries).

Sub-pathway: CoA from (R)-pantothenate
Step 1 of 5: pantothenate kinase (EC 2.7.1.33). Genes: coaX (HDA42_004261, A0A7W3NR26), coaA (HDA42_004594, A0A7W3NS72)
  (R)-pantothenate + ATP = (R)-4'-phosphopantothenate + ADP + H(+) [RHEA:16373]
Step 3 of 5: phosphopantothenoylcysteine decarboxylase (EC 4.1.1.36); phosphopantothenate--cysteine ligase (CTP) (EC 6.3.2.5). Genes: coaBC (HDA42_001659, A0A7W3NL13)
  N-[(R)-4-phosphopantothenoyl]-L-cysteine + H(+) = (R)-4'-phosphopantetheine + CO2 [RHEA:16793]
  (R)-4'-phosphopantothenate + L-cysteine + CTP = N-[(R)-4-phosphopantothenoyl]-L-cysteine + CMP + diphosphate + H(+) [RHEA:19397]
Step 4 of 5: pantetheine-phosphate adenylyltransferase (EC 2.7.7.3). Genes: coaD (HDA42_005867, A0A7W3NTZ5), coaD (HDA42_005429, A0A7W3RNL6)
  (R)-4'-phosphopantetheine + ATP + H(+) = 3'-dephospho-CoA + diphosphate [RHEA:19801]
Step 5 of 5: dephospho-CoA kinase (EC 2.7.1.24). Genes: coaE (HDA42_002174, A0A7W3RKF7)
  3'-dephospho-CoA + ATP = ADP + CoA + H(+) [RHEA:18245]
